# Lipoic acid metabolism - Halorubrum lacusprofundi
KEGG pathway hla00785
Organism: Halorubrum lacusprofundi (Prokaryotes > Archaea > Methanobacteriota > Halorubrum)
Projected from a reference pathway through KEGG orthologs, so not all of it need apply to this organism.
Class: Metabolism > Metabolism of cofactors and vitamins

Pyruvate oxidation, pyruvate => acetyl-CoA (module M00307, complete in this genome):
Step 1: Pyruvate + Thiamin diphosphate => 2-(alpha-Hydroxyethyl)thiamine diphosphate. Pyruvate + Thiamin diphosphate <=> 2-(alpha-Hydroxyethyl)thiamine diphosphate + CO2 (R00014, EC 1.2.4.1). Catalysed by pyruvate dehydrogenase E1 component subunit alpha: Hlac_0731, Hlac_0139; pyruvate dehydrogenase E1 component subunit beta: Hlac_0140.
Step 2: 2-(alpha-Hydroxyethyl)thiamine diphosphate + Enzyme N6-(lipoyl)lysine <=> [Dihydrolipoyllysine-residue acetyltransferase] S-acetyldihydrolipoyllysine + Thiamin diphosphate (R03270, EC 1.2.4.1). Catalysed by pyruvate dehydrogenase E1 component subunit alpha: Hlac_0731, Hlac_0139; pyruvate dehydrogenase E1 component subunit beta: Hlac_0140.
Step 3: [Dihydrolipoyllysine-residue acetyltransferase] S-acetyldihydrolipoyllysine => Acetyl-CoA + Enzyme N6-(dihydrolipoyl)lysine. Acetyl-CoA + Enzyme N6-(dihydrolipoyl)lysine <=> CoA + [Dihydrolipoyllysine-residue acetyltransferase] S-acetyldihydrolipoyllysine (R02569, EC 2.3.1.12). Catalysed by pyruvate dehydrogenase E2 component (dihydrolipoyllysine-residue acetyltransferase): Hlac_0141.
Alternative to steps 1-3: Pyruvate => Acetyl-CoA. Pyruvate + CoA + NAD+ <=> Acetyl-CoA + CO2 + NADH + H+ (R00209, EC 1.2.1.104). Catalysed by pyruvate dehydrogenase E1 component subunit alpha: Hlac_0731, Hlac_0139; pyruvate dehydrogenase E1 component subunit beta: Hlac_0140; dihydrolipoyl dehydrogenase: Hlac_0142; pyruvate dehydrogenase E2 component (dihydrolipoyllysine-residue acetyltransferase): Hlac_0141. Alternatively: 2 Reduced ferredoxin + Acetyl-CoA + CO2 + 2 H+ <=> 2 Oxidized ferredoxin + Pyruvate + CoA (R01196, EC 1.2.7.1). Catalysed by pyruvate ferredoxin oxidoreductase alpha subunit: Hlac_0891; pyruvate ferredoxin oxidoreductase beta subunit: Hlac_0890.
Step 4: Enzyme N6-(dihydrolipoyl)lysine <=> Enzyme N6-(lipoyl)lysine. Enzyme N6-(dihydrolipoyl)lysine + NAD+ <=> Enzyme N6-(lipoyl)lysine + NADH + H+ (R07618, EC 1.8.1.4). Catalysed by dihydrolipoyl dehydrogenase: Hlac_0142.

Glycine cleavage system (module M00621, complete in this genome):
Step 1: Glycine + Lipoylprotein <=> [Protein]-S8-aminomethyldihydrolipoyllysine + CO2 (R03425, EC 1.4.4.2). Catalysed by glycine cleavage system P protein (glycine dehydrogenase) subunit 1: Hlac_1611; glycine cleavage system P protein (glycine dehydrogenase) subunit 2: Hlac_1610.
Step 2: [Protein]-S8-aminomethyldihydrolipoyllysine + Tetrahydrofolate <=> Dihydrolipoylprotein + 5,10-Methylenetetrahydrofolate + Ammonia (R04125, EC 2.1.2.10). Catalysed by glycine cleavage system T protein (aminomethyltransferase): Hlac_1240, Hlac_0332.
Step 3: Dihydrolipoylprotein <=> Lipoylprotein. Dihydrolipoylprotein + NAD+ <=> Lipoylprotein + NADH + H+ (R03815, EC 1.8.1.4). Catalysed by dihydrolipoyl dehydrogenase: Hlac_0142.
Step 4: From the substrate of step 2: Glycine + Tetrahydrofolate => Ammonia + 5,10-Methylenetetrahydrofolate. Glycine + Tetrahydrofolate + NAD+ <=> 5,10-Methylenetetrahydrofolate + Ammonia + CO2 + NADH + H+ (R01221, EC 1.4.1.27). Catalysed by glycine cleavage system P protein (glycine dehydrogenase) subunit 1: Hlac_1611; glycine cleavage system P protein (glycine dehydrogenase) subunit 2: Hlac_1610; dihydrolipoyl dehydrogenase: Hlac_0142; glycine cleavage system T protein (aminomethyltransferase): Hlac_1240, Hlac_0332; glycine cleavage system H protein: Hlac_1612.

Lipoic acid biosynthesis, plants and bacteria, octanoyl-ACP => dihydrolipoyl-E2/H (module M00881, partly present):
Step 1: Octanoyl-[acp] => [Lipoyl-carrier protein E2]-N6-octanoyl-L-lysine. Reaction R12427. No gene is listed for this step.
Step 2: [Lipoyl-carrier protein E2]-N6-octanoyl-L-lysine => Enzyme N6-(dihydrolipoyl)lysine. [Lipoyl-carrier protein E2]-N6-octanoyl-L-lysine + [Fe-S] cluster scaffold protein carrying a [4Fe-4S]2+ cluster + 2 S-Adenosyl-L-methionine + 2 Reduced [2Fe-2S] ferredoxin + 8 H+ <=> Enzyme N6-(dihydrolipoyl)lysine + [Fe-S] cluster scaffold protein + 2 Hydrogen sulfide + 4 Fe2+ + 2 L-Methionine + 2 5'-Deoxyadenosine + 2 Oxidized [2Fe-2S] ferredoxin (R12423, EC 2.8.1.8). Catalysed by lipoyl synthase: Hlac_2099.
Step 3: From the substrate of step 1: Octanoyl-[acp] => [Glycine cleavage system H]-N6-octanoyl-L-lysine. Reaction R12428. No gene is listed for this step.
Step 4: [Glycine cleavage system H]-N6-octanoyl-L-lysine => Dihydrolipoylprotein. [Glycine cleavage system H]-N6-octanoyl-L-lysine + [Fe-S] cluster scaffold protein carrying a [4Fe-4S]2+ cluster + 2 S-Adenosyl-L-methionine + 2 Reduced [2Fe-2S] ferredoxin + 8 H+ <=> Dihydrolipoylprotein + [Fe-S] cluster scaffold protein + 2 Hydrogen sulfide + 4 Fe2+ + 2 L-Methionine + 2 5'-Deoxyadenosine + 2 Oxidized [2Fe-2S] ferredoxin (R12424, EC 2.8.1.8). Catalysed by lipoyl synthase: Hlac_2099.

Further reactions:
Dihydrolipoylprotein => Enzyme N6-(dihydrolipoyl)lysine. Dihydrolipoylprotein + Lipoyl-carrier protein E2 <=> Glycine cleavage system H + Enzyme N6-(dihydrolipoyl)lysine (R12432, EC 2.3.1.204). Catalysed by lipoyl-[GcvH]:protein N-lipoyltransferase: Hlac_2127.
(R)-Lipoate => Lipoyl-AMP. ATP + (R)-Lipoate <=> Diphosphate + Lipoyl-AMP (R07770, EC 6.3.1.20). Catalysed by lipoate---protein ligase: Hlac_0532.
Octanoic acid => [Lipoyl-carrier protein E2]-N6-octanoyl-L-lysine. ATP + Octanoic acid + Lipoyl-carrier protein E2 <=> [Lipoyl-carrier protein E2]-N6-octanoyl-L-lysine + AMP + Diphosphate (R12429, EC 6.3.1.20). Catalysed by lipoate---protein ligase: Hlac_0532.
(R)-Lipoate => Lipoylprotein. ATP + (R)-Lipoate + Glycine cleavage system H <=> Lipoylprotein + AMP + Diphosphate (R12433, EC 6.3.1.20). Catalysed by lipoate---protein ligase: Hlac_0532.
Dihydrolipoate => Dihydrolipoyl-AMP. ATP + Dihydrolipoate <=> Dihydrolipoyl-AMP + Diphosphate (R12434). Catalysed by lipoate---protein ligase: Hlac_0532.
(R)-Lipoate => Enzyme N6-(lipoyl)lysine. ATP + (R)-Lipoate + Lipoyl-carrier protein E2 <=> Enzyme N6-(lipoyl)lysine + AMP + Diphosphate (R12449, EC 6.3.1.20). Catalysed by lipoate---protein ligase: Hlac_0532.

Modules complete in this genome:
Glycine cleavage system (M00621)
Pyruvate oxidation, pyruvate => acetyl-CoA (M00307)
